L-valine degradation in Streptomyces turgidiscabies Car8

Class: Amino-acid degradation. Proteins placed by automatic annotation (unreviewed entries).

Member: valine dehydrogenase (NAD(+)) (EC 1.4.1.23). Genes: STRTUCAR8_05887 (L7F998)
  L-valine + NAD(+) + H2O = 3-methyl-2-oxobutanoate + NH4(+) + NADH + H(+) [RHEA:30763]
